DTDP-L-rhamnose biosynthesis in Terasakiispira papahanaumokuakeensis

Class: Carbohydrate biosynthesis. Proteins placed by automatic annotation (unreviewed entries).

Member: dTDP-4-dehydrorhamnose 3,5-epimerase (EC 5.1.3.13). Genes: BFW38_16145 (A0A1E2VCY0)
  dTDP-4-dehydro-6-deoxy-alpha-D-glucose = dTDP-4-dehydro-beta-L-rhamnose [RHEA:16969]
Member: dTDP-4-dehydrorhamnose reductase (EC 1.1.1.133). Genes: BFW38_16135 (A0A1E2VCV5)
  dTDP-beta-L-rhamnose + NADP(+) = dTDP-4-dehydro-beta-L-rhamnose + NADPH + H(+) [RHEA:21796]
